DTTP biosynthesis in Pseudomonas berkeleyensis

Class: Pyrimidine metabolism. Proteins placed by automatic annotation (unreviewed entries).

Member: thymidylate synthase (EC 2.1.1.45). Genes: thyA (HS968_23765, A0A7G5DMM4)
  dUMP + (6R)-5,10-methylene-5,6,7,8-tetrahydrofolate = 7,8-dihydrofolate + dTMP [RHEA:12104]
